EMBL GEMs Aliivibrio wodanis: Transport
Organism: Aliivibrio wodanis
69 reactions and 96 genes.
The model file names no subsystems; reactions are grouped by the subsystem or pathway that their identifiers have in BiGG, VMH, KEGG or MetaCyc, so a group may be only a fragment of its pathway.

1. 2 Phosphoglycolate transport inout via proton symport
   H+ [extracellular space] + 2-Phosphoglycolate [extracellular space] ⇌ 2-Phosphoglycolate [cytosol] + H+ [cytosol]

2. N-Acetyl-D-glucosamine transport via PEP:Pyr PTS
   Phosphoenolpyruvate [cytosol] + N-Acetyl-D-glucosamine [extracellular space] → N-Acetyl-D-glucosamine 6-phosphate [cytosol] + Pyruvate [cytosol]
   Genes: AWOD_RS09605 and AWOD_RS10405 and AWOD_RS10410 and AWOD_RS10415

3. Adenosine transport in via proton symport
   Adenosine [extracellular space] + H+ [extracellular space] → Adenosine [cytosol] + H+ [cytosol]
   Genes: AWOD_RS02575

4. L-arabinose transport via proton symport
   L-Arabinose [extracellular space] + H+ [extracellular space] ⇌ L-Arabinose [cytosol] + H+ [cytosol]
   Genes: AWOD_RS20290

5. L aspartate reversible transport via proton symport
   L-Aspartate [extracellular space] + H+ [extracellular space] ⇌ L-Aspartate [cytosol] + H+ [cytosol]
   Genes: AWOD_RS05350

6. Cadminum transport out via antiport
   Cadmium [cytosol] + H+ [extracellular space] + Potassium [extracellular space] → H+ [cytosol] + Potassium [cytosol] + Cadmium [extracellular space]

7. Cobalt transport via ABC system
   ATP [cytosol] + H2O [cytosol] + Co2+ [extracellular space] → ADP [cytosol] + Co2+ [cytosol] + H+ [cytosol] + Phosphate [cytosol]
   Genes: AWOD_RS08510 and AWOD_RS08515

8. L-carnitine transport via ABC system
   ATP [cytosol] + H2O [cytosol] + L-Carnitine [extracellular space] → ADP [cytosol] + L-Carnitine [cytosol] + H+ [cytosol] + Phosphate [cytosol]

9. Cytosine transport in via proton symport
   Cytosine [extracellular space] + H+ [extracellular space] → Cytosine [cytosol] + H+ [cytosol]
   Genes: AWOD_RS02640

10. Cytidine transport in via proton symport
   Cytidine [extracellular space] + H+ [extracellular space] → Cytidine [cytosol] + H+ [cytosol]
   Genes: AWOD_RS02575

11. D-alanine transport via proton symport
   D-Alanine [extracellular space] + H+ [extracellular space] ⇌ D-Alanine [cytosol] + H+ [cytosol]
   Genes: AWOD_RS11020 or AWOD_RS11295 or AWOD_RS15530

12. Dextrin transport in via proton symport
   H+ [extracellular space] + Dextrin [extracellular space] → H+ [cytosol] + Dextrin [cytosol]

13. Iron (II) transport via ABC system
   ATP [cytosol] + H2O [cytosol] + Fe2+ [extracellular space] → ADP [cytosol] + Fe2+ [cytosol] + H+ [cytosol] + Phosphate [cytosol]
   Genes: AWOD_RS04210 or obgE

14. Iron (III) transport via ABC system, EC 3.6.3.30
   ATP [cytosol] + H2O [cytosol] + Fe3+ [extracellular space] → ADP [cytosol] + Fe3+ [cytosol] + H+ [cytosol] + Phosphate [cytosol]
   Genes: (AWOD_RS07445 and AWOD_RS18195 and AWOD_RS19585) or (AWOD_RS07445 and AWOD_RS19585 and AWOD_RS19575)

15. Iron  III  dicitrate transport via ABC system
   ATP [cytosol] + H2O [cytosol] + 2 Citrate [extracellular space] + Fe3+ [extracellular space] → ADP [cytosol] + 2 Citrate [cytosol] + Fe3+ [cytosol] + H+ [cytosol] + Phosphate [cytosol]
   Genes: AWOD_RS08005

16. D-fructose transport via PEP:Pyr PTS
   Phosphoenolpyruvate [cytosol] + D-Fructose [extracellular space] → D-Fructose 1-phosphate [cytosol] + Pyruvate [cytosol]
   Genes: ptsN or AWOD_RS15595 or (AWOD_RS11480 and AWOD_RS18980) or (AWOD_RS15575 and AWOD_RS15580) or (AWOD_RS10405 and AWOD_RS10410 and AWOD_RS18980 and AWOD_RS18990)

17. Fumarate reversible transport via symport
   Fumarate [extracellular space] + H+ [extracellular space] ⇌ Fumarate [cytosol] + H+ [cytosol]
   Genes: AWOD_RS05915

18. D-gluconate transport via proton symport, reversible
   D-Gluconate [extracellular space] + H+ [extracellular space] ⇌ D-Gluconate [cytosol] + H+ [cytosol]
   Genes: AWOD_RS02260 or AWOD_RS14120

19. D-glucose transport via PEP:Pyr PTS
   Phosphoenolpyruvate [cytosol] + D-Glucose [extracellular space] → D-Glucose 6-phosphate [cytosol] + Pyruvate [cytosol]
   Genes: AWOD_RS09605 and AWOD_RS10405 and AWOD_RS10410 and AWOD_RS10415

20. L glutamate transport via proton symport  reversible
   L-Glutamate [extracellular space] + H+ [extracellular space] ⇌ L-Glutamate [cytosol] + H+ [cytosol]
   Genes: AWOD_RS05915 or gltS or AWOD_RS05350

21. Na+/glutamate symport
   L-Glutamate [extracellular space] + Sodium [extracellular space] → L-Glutamate [cytosol] + Sodium [cytosol]
   Genes: AWOD_RS05915 or AWOD_RS08225 or gltS

22. Glycine transport via ABC system
   ATP [cytosol] + H2O [cytosol] + Glycine [periplasm] → ADP [cytosol] + Glycine [cytosol] + H+ [cytosol] + Phosphate [cytosol]
   Genes: AWOD_RS08355 and AWOD_RS08360 and AWOD_RS08365 and AWOD_RS08370

23. Glycine betaine transport via proton symport, reversible
   Glycine betaine [extracellular space] + H+ [extracellular space] ⇌ Glycine betaine [cytosol] + H+ [cytosol]
   Genes: AWOD_RS05765 or AWOD_RS13370 or AWOD_RS15700

24. Sn-Glycerol 3-phosphate transport via ABC system, EC 3.6.3.20
   ATP [cytosol] + H2O [cytosol] + Glycerol 3-phosphate [extracellular space] → ADP [cytosol] + Glycerol 3-phosphate [cytosol] + H+ [cytosol] + Phosphate [cytosol]
   Genes: AWOD_RS14190 and AWOD_RS14195 and AWOD_RS14205 and AWOD_RS14200

25. Glycerol-3-phosphate : phosphate antiporter
   Phosphate [cytosol] + Glycerol 3-phosphate [extracellular space] → Glycerol 3-phosphate [cytosol] + Phosphate [extracellular space]
   Genes: glpT

26. Hexadecanoate transport via proton symport
   H+ [extracellular space] + Hexadecanoate (n-C16:0) [extracellular space] → H+ [cytosol] + Hexadecanoate (n-C16:0) [cytosol]
   Genes: AWOD_RS07815

27. Hexadecanoate transport via proton symport
   H+ [periplasm] + Hexadecanoate (n-C16:0) [periplasm] → H+ [cytosol] + Hexadecanoate (n-C16:0) [cytosol]
   Genes: AWOD_RS07815 or AWOD_RS10005 or AWOD_RS17915

28. Mercury transport
   Hg2+ [extracellular space] ⇌ Hg2+ [cytosol]

29. L isoleucine reversible transport via proton symport
   H+ [extracellular space] + L-Isoleucine [extracellular space] ⇌ H+ [cytosol] + L-Isoleucine [cytosol]
   Genes: brnQ or brnQ

30. Inositol transport in via proton symport
   H+ [extracellular space] + Myo-Inositol [extracellular space] ⇌ H+ [cytosol] + Myo-Inositol [cytosol]

31. Potassium transport via uniport (facilitated diffusion)
   Potassium [extracellular space] → Potassium [cytosol]
   Genes: AWOD_RS04705

32. L leucine reversible transport via proton symport
   H+ [extracellular space] + L-Leucine [extracellular space] ⇌ H+ [cytosol] + L-Leucine [cytosol]
   Genes: brnQ or brnQ

33. L-leucine transport in via sodium symport
   L-Leucine [periplasm] + Sodium [periplasm] ⇌ L-Leucine [cytosol] + Sodium [cytosol]
   Genes: brnQ

34. L lysine transport out via proton antiport reversible
   L-Lysine [cytosol] + H+ [extracellular space] → H+ [cytosol] + L-Lysine [extracellular space]
   Genes: AWOD_RS20155

35. Malate HNa lactate antiporter
   L-Lactate [cytosol] + Sodium [cytosol] + 2 H+ [extracellular space] + L-Malate [extracellular space] → 2 H+ [cytosol] + L-Malate [cytosol] + L-Lactate [extracellular space] + Sodium [extracellular space]
   Genes: nhaC

36. L malate reversible transport via proton symport
   H+ [extracellular space] + L-Malate [extracellular space] ⇌ H+ [cytosol] + L-Malate [cytosol]
   Genes: AWOD_RS05915

37. Maltose transport via ABC system, EC 3.6.3.19
   ATP [cytosol] + H2O [cytosol] + Maltose [extracellular space] → ADP [cytosol] + H+ [cytosol] + Maltose [cytosol] + Phosphate [cytosol]
   Genes: AWOD_RS14935 and AWOD_RS14940 and AWOD_RS14945

38. D-mannose transport via PEP:Pyr PTS
   Phosphoenolpyruvate [cytosol] + D-Mannose [extracellular space] → D-Mannose 6-phosphate [cytosol] + Pyruvate [cytosol]
   Genes: AWOD_RS15595

39. L-methionine transport via ABC system
   ATP [cytosol] + H2O [cytosol] + L-Methionine [extracellular space] → ADP [cytosol] + H+ [cytosol] + L-Methionine [cytosol] + Phosphate [cytosol]
   Genes: metQ and AWOD_RS03395 and metN

40. Magnesium transport in/out via permease (no H+)
   Magnesium [extracellular space] → Magnesium [cytosol]
   Genes: mgtE

41. Mannitol transport via PEP:Pyr PTS
   Phosphoenolpyruvate [cytosol] + D-Mannitol [extracellular space] → D-Mannitol 1-phosphate [cytosol] + Pyruvate [cytosol]
   Genes: AWOD_RS01225 and AWOD_RS10405 and AWOD_RS10410

42. NADH: quinone oxidoreductas, NQR-type
   4 H+ [cytosol] + Sodium [cytosol] + NADH [cytosol] + Ubiquinone-8 [cytosol] → NAD+ [cytosol] + Ubiquinol-8 [cytosol] + 3 H+ [periplasm] + Sodium [periplasm]
   Genes: AWOD_RS03645 and AWOD_RS03650 and AWOD_RS03655 and nqrE and AWOD_RS03665 and AWOD_RS03640

43. Sodium proton antiporter (H:NA is 2)
   Sodium [cytosol] + 2 H+ [extracellular space] → 2 H+ [cytosol] + Sodium [extracellular space]
   Genes: nhaA or AWOD_RS04740

44. Ammonia ireversible transport (periplasm)
   H+ [periplasm] + Ammonium [periplasm] → H+ [cytosol] + Ammonium [cytosol]
   Genes: AWOD_RS02280

45. Nickel transport via ABC system, EC 3.6.3.24
   ATP [cytosol] + H2O [cytosol] + Nickel [extracellular space] → ADP [cytosol] + H+ [cytosol] + Nickel [cytosol] + Phosphate [cytosol]

46. Octadecanoate transport via proton symport
   H+ [extracellular space] + Octadecanoate (n-C18:0) [extracellular space] → H+ [cytosol] + Octadecanoate (n-C18:0) [cytosol]
   Genes: AWOD_RS07815

47. Octadecanoate transport via proton symport
   H+ [periplasm] + Octadecanoate (n-C18:0) [periplasm] → H+ [cytosol] + Octadecanoate (n-C18:0) [cytosol]
   Genes: AWOD_RS10010

48. Octadecenoate transport via proton symport
   H+ [periplasm] + Octadecenoate (n-C18:1) [periplasm] → H+ [cytosol] + Octadecenoate (n-C18:1) [cytosol]
   Genes: AWOD_RS10010

49. Phosphate transport via ABC system, EC 3.6.3.27
   ATP [cytosol] + H2O [cytosol] + Phosphate [extracellular space] → ADP [cytosol] + H+ [cytosol] + 2 Phosphate [cytosol]
   Genes: AWOD_RS08855 or (AWOD_RS08840 and pstC and pstA and AWOD_RS08855)

50. Phosphate transport in/out via three Na+ symporter
   3 Sodium [extracellular space] + Phosphate [extracellular space] → 3 Sodium [cytosol] + Phosphate [cytosol]
   Genes: AWOD_RS11440

51. L-proline transport via ABC system
   ATP [cytosol] + H2O [cytosol] + L-Proline [extracellular space] → ADP [cytosol] + H+ [cytosol] + Phosphate [cytosol] + L-Proline [cytosol]
   Genes: AWOD_RS14690 and AWOD_RS14695 and AWOD_RS14700

52. Putrescine transport via ABC system, EC 3.6.3.31
   ATP [cytosol] + H2O [cytosol] + Putrescine [extracellular space] → ADP [cytosol] + H+ [cytosol] + Phosphate [cytosol] + Putrescine [cytosol]
   Genes: potD and AWOD_RS06965 and AWOD_RS06970 and AWOD_RS06975

53. Raffinose transport in via proton symport
   H+ [extracellular space] + Raffinose [extracellular space] → H+ [cytosol] + Raffinose [cytosol]

54. D-ribose transport via ABC system, EC 3.6.3.17
   ATP [cytosol] + H2O [cytosol] + D-Ribose [extracellular space] → ADP [cytosol] + H+ [cytosol] + Phosphate [cytosol] + D-Ribose [cytosol]
   Genes: AWOD_RS06230 and AWOD_RS06235 and AWOD_RS06240 and AWOD_RS06245

55. L serine reversible transport via proton symport
   H+ [extracellular space] + L-Serine [extracellular space] ⇌ H+ [cytosol] + L-Serine [cytosol]
   Genes: AWOD_RS06025

56. Sulfate transport in via proton symport
   H+ [extracellular space] + Sulfate [extracellular space] → H+ [cytosol] + Sulfate [cytosol]
   Genes: AWOD_RS19930

57. Spermidine transport via ABC system, EC 3.6.3.31
   ATP [cytosol] + H2O [cytosol] + Spermidine [extracellular space] → ADP [cytosol] + H+ [cytosol] + Phosphate [cytosol] + Spermidine [cytosol]
   Genes: potD and AWOD_RS06965 and AWOD_RS06970 and AWOD_RS06975

58. Sulfur diffusion
   Sulfur [extracellular space] ⇌ Sulfur [cytosol]
   Genes: none (spontaneous)

59. Succinate efflux via proton symport
   H+ [cytosol] + Succinate [cytosol] → H+ [extracellular space] + Succinate [extracellular space]
   Genes: AWOD_RS09570

60. Thiamine transport via ABC system
   ATP [cytosol] + H2O [cytosol] + Thiamin [extracellular space] → ADP [cytosol] + H+ [cytosol] + Phosphate [cytosol] + Thiamin [cytosol]
   Genes: thiP and AWOD_RS12465 and AWOD_RS18195

61. Thymidine transport in via proton symport
   H+ [extracellular space] + Thymidine [extracellular space] → H+ [cytosol] + Thymidine [cytosol]
   Genes: AWOD_RS02575

62. Trehalose transport via PEP:Pyr PTS, EC 2.7.1.69
   Phosphoenolpyruvate [cytosol] + Trehalose [extracellular space] → Pyruvate [cytosol] + Alpha,alpha'-Trehalose 6-phosphate [cytosol]
   Genes: AWOD_RS10405 and AWOD_RS10410 and AWOD_RS10415 and AWOD_RS16485

63. Tetradecanoate transport via proton symport
   H+ [extracellular space] + Tetradecanoate (n-C14:0) [extracellular space] → H+ [cytosol] + Tetradecanoate (n-C14:0) [cytosol]
   Genes: AWOD_RS07815

64. L tyrosine reversible transport via proton symport
   H+ [extracellular space] + L-Tyrosine [extracellular space] ⇌ H+ [cytosol] + L-Tyrosine [cytosol]
   Genes: AWOD_RS06155

65. Uracil transport in via proton symport
   H+ [extracellular space] + Uracil [extracellular space] → H+ [cytosol] + Uracil [cytosol]
   Genes: AWOD_RS10560

66. L valine reversible transport via proton symport
   H+ [extracellular space] + L-Valine [extracellular space] ⇌ H+ [cytosol] + L-Valine [cytosol]
   Genes: brnQ or brnQ

67. Xanthine transport in via proton symport
   H+ [extracellular space] + Xanthine [extracellular space] → H+ [cytosol] + Xanthine [cytosol]
   Genes: AWOD_RS00575

68. Formate transport in via proton symport
   Formate [extracellular space] + H+ [extracellular space] → Formate [cytosol] + H+ [cytosol]
   Genes: AWOD_RS03925 or focA

69. Formate transport via diffusion
   Formate [cytosol] → Formate [extracellular space]
   Genes: focA

Genes: AWOD_RS09605, AWOD_RS10405, AWOD_RS10410, AWOD_RS10415, AWOD_RS02575, AWOD_RS20290, AWOD_RS05350, AWOD_RS08510, AWOD_RS08515, AWOD_RS02640, AWOD_RS11020, AWOD_RS11295, AWOD_RS15530, AWOD_RS04210, obgE, AWOD_RS07445, AWOD_RS18195, AWOD_RS19585, AWOD_RS19575, AWOD_RS08005, AWOD_RS03925, focA, ptsN, AWOD_RS15595, AWOD_RS11480, AWOD_RS18980, AWOD_RS15575, AWOD_RS15580, AWOD_RS18990, AWOD_RS05915, AWOD_RS02260, AWOD_RS14120, gltS, AWOD_RS08225, AWOD_RS08355, AWOD_RS08360, AWOD_RS08365, AWOD_RS08370, AWOD_RS05765, AWOD_RS13370, AWOD_RS15700, AWOD_RS14190, AWOD_RS14195, AWOD_RS14205, AWOD_RS14200, glpT, AWOD_RS07815, AWOD_RS10005, AWOD_RS17915, brnQ, AWOD_RS04705, AWOD_RS20155, nhaC, AWOD_RS14935, AWOD_RS14940, AWOD_RS14945, metQ, AWOD_RS03395, metN, mgtE, AWOD_RS01225, AWOD_RS03645, AWOD_RS03650, AWOD_RS03655, nqrE, AWOD_RS03665, AWOD_RS03640, nhaA, AWOD_RS04740, AWOD_RS02280, AWOD_RS10010, AWOD_RS08855, AWOD_RS08840, pstC, pstA, AWOD_RS11440, AWOD_RS14690, AWOD_RS14695, AWOD_RS14700, potD, AWOD_RS06965, AWOD_RS06970, AWOD_RS06975, AWOD_RS06230, AWOD_RS06235, AWOD_RS06240, AWOD_RS06245, AWOD_RS06025, AWOD_RS19930, AWOD_RS09570, thiP, AWOD_RS12465, AWOD_RS16485, AWOD_RS06155, AWOD_RS10560, AWOD_RS00575